Ether lipid metabolism - Panthera uncia (snow leopard)
KEGG pathway puc00565
Organism: Panthera uncia (snow leopard) (Eukaryotes > Animals > Mammals > Carnivora)
Projected from a reference pathway through KEGG orthologs, so not all of it need apply to this organism.
Class: Metabolism > Lipid metabolism

Sulfoglycolipids biosynthesis, ceramide/1-alkyl-2-acylglycerol => sulfatide/seminolipid (module M00067, complete in this genome):
Step 1: N-Acylsphingosine => Galactosylceramide. UDP-alpha-D-galactose + N-Acylsphingosine <=> UDP + Galactosylceramide (R01500, EC 2.4.1.47). Catalysed by ceramide galactosyltransferase: UGT8 (125923047).
Step 2: Galactosylceramide => Sulfatide. 3'-Phosphoadenylyl sulfate + Galactosylceramide <=> Adenosine 3',5'-bisphosphate + Sulfatide (R04017, EC 2.8.2.11). Catalysed by galactosylceramide sulfotransferase: GAL3ST1 (125913952).
Step 3: New starting compound: 1-Alkyl-2-acylglycerol => Galactosyl-1-alkyl-2-acylglycerol. 1-Alkyl-2-acylglycerol + UDP-alpha-D-galactose <=> Galactosyl-1-alkyl-2-acylglycerol + UDP (R10804, EC 2.4.1.47). Catalysed by ceramide galactosyltransferase: UGT8.
Step 4: Galactosyl-1-alkyl-2-acylglycerol => Seminolipid. 3'-Phosphoadenylyl sulfate + Galactosyl-1-alkyl-2-acylglycerol <=> Adenosine 3',5'-bisphosphate + Seminolipid (R10805, EC 2.8.2.11). Catalysed by galactosylceramide sulfotransferase: GAL3ST1.

Further reactions:
- 1-(1-Alkenyl)-sn-glycero-3-phosphocholine => sn-Glycero-3-phosphocholine. 1-(1-Alkenyl)-sn-glycero-3-phosphocholine + H2O <=> Aldehyde + sn-Glycero-3-phosphocholine (R02745, EC 3.3.2.2). Catalysed by alkenylglycerophosphocholine hydrolase: TMEM86B (125915584).
- sn-Glycero-3-phosphoethanolamine => 1-(1-Alkenyl)-sn-glycero-3-phosphoethanolamine. 1-(1-Alkenyl)-sn-glycero-3-phosphoethanolamine + H2O <=> Aldehyde + sn-Glycero-3-phosphoethanolamine (R03415, EC 3.3.2.2). Catalysed by alkenylglycerophosphocholine hydrolase: TMEM86B.
- 1-(1-Alkenyl)-sn-glycero-3-phosphoethanolamine => O-1-Alk-1-enyl-2-acyl-sn-glycero-3-phosphoethanolamine. Acyl-CoA + 1-(1-Alkenyl)-sn-glycero-3-phosphoethanolamine <=> CoA + O-1-Alk-1-enyl-2-acyl-sn-glycero-3-phosphoethanolamine (R04413, EC 2.3.1.121). Catalysed by lysophospholipid acyltransferase: LPCAT4 (125909799).
- O-1-Alk-1-enyl-2-acyl-sn-glycero-3-phosphoethanolamine => 1-(1-Alkenyl)-sn-glycero-3-phosphoethanolamine. O-1-Alk-1-enyl-2-acyl-sn-glycero-3-phosphoethanolamine + H2O <=> 1-(1-Alkenyl)-sn-glycero-3-phosphoethanolamine + Carboxylate (R07379, EC 3.1.1.4). Catalysed by secretory phospholipase A2: 125913024, PLA2G2F (125913025), 125913026, PLA2G2D (125913722), 125913723, PLA2G3 (125913970), PLA2G1B (125914101), 125927906, PLA2G12B (125933288); phospholipase B1, membrane-associated: PLB1 (125937797); cytosolic phospholipase A2: PLA2G4E (125909900), PLA2G4F (125909902), PLA2G4D (125910372), 125917875, PLA2G4B (125917879), PLA2G4A (125925204); calcium-independent phospholipase A2: PLA2G6 (125919602); HRAS-like suppressor 3: 125932020.
- 1-(1-Alkenyl)-sn-glycero-3-phosphoethanolamine => 1-(1-Alkenyl)-sn-glycerol. 1-(1-Alkenyl)-sn-glycero-3-phosphoethanolamine + H2O <=> 1-(1-Alkenyl)-sn-glycerol + Ethanolamine phosphate (R07380, EC 3.1.4.-). Catalysed by ectonucleotide pyrophosphatase/phosphodiesterase family member 6: ENPP6 (125923911).
- 1-(1-Alkenyl)-sn-glycero-3-phosphoethanolamine => 1-(1-Alkenyl)-sn-glycero-3-phosphate. 1-(1-Alkenyl)-sn-glycero-3-phosphoethanolamine + H2O <=> 1-(1-Alkenyl)-sn-glycero-3-phosphate + Ethanolamine (R07388, EC 3.1.4.39). Catalysed by ectonucleotide pyrophosphatase/phosphodiesterase family member 2: ENPP2 (125924445); lysophospholipase D: GDPD1 (125927435), GDPD3 (125928029).
- O-1-Alk-1-enyl-2-acyl-sn-glycero-3-phosphoethanolamine <=> 1-Alkenyl-2-acylglycerol. O-1-Alk-1-enyl-2-acyl-sn-glycero-3-phosphoethanolamine + CMP <=> 1-Alkenyl-2-acylglycerol + CDP-ethanolamine (R07384, EC 2.7.8.1). Catalysed by ethanolaminephosphotransferase: SELENOI (125937618); choline/ethanolamine phosphotransferase: CEPT1 (125912264).
- O-1-Alk-1-enyl-2-acyl-sn-glycero-3-phosphoethanolamine => 2-Acyl-1-(1-alkenyl)-sn-glycero-3-phosphate. O-1-Alk-1-enyl-2-acyl-sn-glycero-3-phosphoethanolamine + H2O <=> 2-Acyl-1-(1-alkenyl)-sn-glycero-3-phosphate + Ethanolamine (R07385, EC 3.1.4.4). Catalysed by phospholipase D1/2: PLD1 (125921164), PLD2 (125927093); phospholipase D3/4: PLD4 (125909099), PLD3 (125915805).
- 1-Alkyl-2-acetyl-sn-glycerol => 2-Acetyl-1-alkyl-sn-glycero-3-phosphocholine. CDP-choline + 1-Alkyl-2-acetyl-sn-glycerol <=> CMP + 2-Acetyl-1-alkyl-sn-glycero-3-phosphocholine (R04321, EC 2.7.8.2). Catalysed by diacylglycerol cholinephosphotransferase: CHPT1 (125919480); choline/ethanolamine phosphotransferase: CEPT1.
- 2-Acetyl-1-alkyl-sn-glycero-3-phosphocholine => 1-Organyl-2-lyso-sn-glycero-3-phosphocholine. 2-Acetyl-1-alkyl-sn-glycero-3-phosphocholine + H2O <=> 1-Organyl-2-lyso-sn-glycero-3-phosphocholine + Acetate (R04452, EC 3.1.1.47). Catalysed by platelet-activating factor acetylhydrolase: PAFAH2 (125912922), PLA2G7 (125938528); platelet-activating factor acetylhydrolase IB subunit alpha: PAFAH1B1 (125926888); platelet-activating factor acetylhydrolase IB subunit beta/gamma: PAFAH1B3 (125915277), PAFAH1B2 (125915359).
- 1-Organyl-2-lyso-sn-glycero-3-phosphocholine => 2-Acetyl-1-alkyl-sn-glycero-3-phosphocholine. Acetyl-CoA + 1-Organyl-2-lyso-sn-glycero-3-phosphocholine <=> CoA + 2-Acetyl-1-alkyl-sn-glycero-3-phosphocholine (R03437, EC 2.3.1.67). Catalysed by lysophosphatidylcholine acyltransferase / lyso-PAF acetyltransferase: LPCAT2 (125915404), LPCAT1 (125934742); lysophospholipid acyltransferase: LPCAT4.
- 1-Organyl-2-lyso-sn-glycero-3-phosphocholine => 1-Radyl-2-acyl-sn-glycero-3-phosphocholine. Acyl-CoA + 1-Organyl-2-lyso-sn-glycero-3-phosphocholine <=> CoA + 1-Radyl-2-acyl-sn-glycero-3-phosphocholine (R03438, EC 2.3.1.23). Catalysed by lysophosphatidylcholine acyltransferase / lyso-PAF acetyltransferase: LPCAT2, LPCAT1.
- 1-Radyl-2-acyl-sn-glycero-3-phosphocholine => 1-Organyl-2-lyso-sn-glycero-3-phosphocholine. 1-Radyl-2-acyl-sn-glycero-3-phosphocholine + H2O <=> 1-Organyl-2-lyso-sn-glycero-3-phosphocholine + Carboxylate (R07387, EC 3.1.1.4). Catalysed by secretory phospholipase A2: 125913024, PLA2G2F, 125913026, PLA2G2D, 125913723, PLA2G3, PLA2G1B, 125927906, PLA2G12B; phospholipase B1, membrane-associated: PLB1; cytosolic phospholipase A2: PLA2G4E, PLA2G4F, PLA2G4D, 125917875, PLA2G4B, PLA2G4A; calcium-independent phospholipase A2: PLA2G6; HRAS-like suppressor 3: 125932020.
- 2-Acyl-1-alkyl-sn-glycero-3-phosphate => 1-Alkyl-2-acylglycerol. 2-Acyl-1-alkyl-sn-glycero-3-phosphate + H2O <=> 1-Alkyl-2-acylglycerol + Orthophosphate (R04162, EC 3.1.3.4). Catalysed by phospholipid phosphatase: PLPP3 (125912557), 125918374, 125918376, PLPP1 (125935219).
- 1-Alkyl-2-acylglycerol => 1-Alkyl-2-acylglycerophosphoethanolamine. CDP-ethanolamine + 1-Alkyl-2-acylglycerol <=> CMP + 1-Alkyl-2-acylglycerophosphoethanolamine (R06364, EC 2.7.8.1). Catalysed by ethanolaminephosphotransferase: SELENOI; choline/ethanolamine phosphotransferase: CEPT1.
- 1-Alkyl-2-acylglycerophosphoethanolamine => O-1-Alk-1-enyl-2-acyl-sn-glycero-3-phosphoethanolamine. 1-Alkyl-2-acylglycerophosphoethanolamine + 2 Ferrocytochrome b5 + Oxygen + 2 H+ <=> O-1-Alk-1-enyl-2-acyl-sn-glycero-3-phosphoethanolamine + 2 Ferricytochrome b5 + 2 H2O (R04571, EC 1.14.19.77). Catalysed by plasmanylethanolamine desaturase: PEDS1 (125936055).
- 1-Alkyl-2-acylglycerol => 1-Radyl-2-acyl-sn-glycero-3-phosphocholine. 1-Alkyl-2-acylglycerol + CDP-choline <=> 1-Radyl-2-acyl-sn-glycero-3-phosphocholine + CMP (R07389, EC 2.7.8.2). Catalysed by diacylglycerol cholinephosphotransferase: CHPT1; choline/ethanolamine phosphotransferase: CEPT1.
- Acylglycerone phosphate => O-Alkylglycerone phosphate. Acylglycerone phosphate + Long-chain alcohol <=> O-Alkylglycerone phosphate + Long-chain acid anion (R04311, EC 2.5.1.26). Catalysed by alkyldihydroxyacetonephosphate synthase: AGPS (125911806).

Modules complete in this genome:
- Sulfoglycolipids biosynthesis, ceramide/1-alkyl-2-acylglycerol => sulfatide/seminolipid (M00067)
